Organism: Homo sapiens

Components:
- STAT6 (Signal transducer and activator of transcription 6, UniProt P42226)
- NR1I3 (Nuclear receptor subfamily 1 group I member 3, UniProt Q14994)
- NCOA1 (Nuclear receptor coactivator 1, UniProt Q15788)

hu.MAP: huMAP3_02926.1
Evidence: machine learning method evidence used in automatic assertion (ECO:0008004)

Complex: Predicted complex NCOA1-NR1I3-STAT6
Complex Portal accession: CPX-12175